Peptidoglycan recycling in Cedecea neteri

Class: Cell wall biogenesis. Proteins placed by automatic annotation (unreviewed entries).

Member: N-acetylglucosamine kinase (EC 2.7.1.59). Genes: nagK (JT31_04140, A0A089PZZ5)
  N-acetyl-D-glucosamine + ATP = N-acetyl-D-glucosamine 6-phosphate + ADP + H(+) [RHEA:17417]
Member: anhydro-N-acetylmuramic acid kinase (EC 2.7.1.170). Genes: anmK (JT31_03150, A0A089RAP0)
  1,6-anhydro-N-acetyl-beta-muramate + ATP + H2O = N-acetyl-D-muramate 6-phosphate + ADP + H(+) [RHEA:24952]
Member: N-acetylmuramic acid 6-phosphate etherase (EC 4.2.1.126). Genes: murQ (JT31_15370, A0A089Q101)
  N-acetyl-D-muramate 6-phosphate + H2O = N-acetyl-D-glucosamine 6-phosphate + (R)-lactate [RHEA:26410]
Member: UDP-N-acetylmuramate L-alanyl-gamma-D-glutamyl-meso-2,6-diaminoheptanedioate ligase (EC 6.3.2.45). Genes: mpl (JT31_09870, A0A089Q149)
  UDP-N-acetyl-alpha-D-muramate + L-alanyl-gamma-D-glutamyl-meso-2,6-diaminopimelate + ATP = UDP-N-acetyl-alpha-D-muramoyl-L-alanyl-gamma-D-glutamyl-meso-2,6-diaminopimelate + ADP + phosphate + H(+) [RHEA:29563]
Other members. Genes: nagZ (JT31_04240, A0A089Q022)
